Ubiquinone biosynthesis in Sphingomonas xanthus

Class: Cofactor biosynthesis. Proteins placed by automatic annotation (unreviewed entries).

Member: 4-hydroxybenzoate polyprenyltransferase (EC 2.5.1.39). Genes: ubiA (FMM02_04035, A0A516IR02)
  all-trans-octaprenyl diphosphate + 4-hydroxybenzoate = 4-hydroxy-3-(all-trans-octaprenyl)benzoate + diphosphate [RHEA:27782]
Member: 2-methoxy-6-polyprenyl-1,4-benzoquinol methylase (EC 2.1.1.201); demethylmenaquinone methyltransferase (EC 2.1.1.163). Genes: ubiE (FMM02_01800, A0A516IPF8)
  a 2-methoxy-6-(all-trans-polyprenyl)benzene-1,4-diol + S-adenosyl-L-methionine = a 5-methoxy-2-methyl-3-(all-trans-polyprenyl)benzene-1,4-diol + S-adenosyl-L-homocysteine + H(+) [RHEA:28286]
  a 2-demethylmenaquinol + S-adenosyl-L-methionine = a menaquinol + S-adenosyl-L-homocysteine + H(+) [RHEA:42640]
Member: 3-demethylubiquinol 3-O-methyltransferase (EC 2.1.1.64); 2-polyprenyl-6-hydroxyphenol methylase (EC 2.1.1.222). Genes: ubiG (FMM02_04230, A0A516IQP7)
  a 3-demethylubiquinol + S-adenosyl-L-methionine = a ubiquinol + S-adenosyl-L-homocysteine + H(+) [RHEA:44380]
  a 3-(all-trans-polyprenyl)benzene-1,2-diol + S-adenosyl-L-methionine = a 2-methoxy-6-(all-trans-polyprenyl)phenol + S-adenosyl-L-homocysteine + H(+) [RHEA:31411]
Member: 3-demethoxyubiquinol 3-hydroxylase (EC 1.14.99.60). Genes: coq7 (FMM02_04305, A0A516IQS8)
  a 5-methoxy-2-methyl-3-(all-trans-polyprenyl)benzene-1,4-diol + AH2 + O2 = a 3-demethylubiquinol + A + H2O [RHEA:50908]
Other members. Genes: ubiB (FMM02_01805, A0A516IPH1), FMM02_05880 (A0A516IRK3)
